Ectoine biosynthesis in Marine Group I thaumarchaeote SCGC AAA799-E16

Class: Amine and polyamine biosynthesis. Proteins placed by automatic annotation (unreviewed entries).

Sub-pathway: L-ectoine from L-aspartate 4-semialdehyde
Step 2 of 3: diaminobutyrate acetyltransferase (EC 2.3.1.178). Genes: ectA (AAA799E16_01919, A0A081S3D4)
  L-2,4-diaminobutanoate + acetyl-CoA = (2S)-4-acetamido-2-aminobutanoate + CoA + H(+) [RHEA:16901]
Step 3 of 3: ectoine synthase (EC 4.2.1.108). Genes: ectC (AAA799E16_01718, A0A081S3Y9)
  (2S)-4-acetamido-2-aminobutanoate = L-ectoine + H2O [RHEA:17281]
